1-deoxy-D-xylulose 5-phosphate biosynthesis in Planomonospora parontospora subsp. sphaerica

Class: Metabolic intermediate biosynthesis. Proteins placed by automatic annotation (unreviewed entries).

Sub-pathway: 1-deoxy-D-xylulose 5-phosphate from D-glyceraldehyde 3-phosphate and pyruvate
Step 1 of 1: 1-deoxy-D-xylulose-5-phosphate synthase (EC 2.2.1.7). Genes: dxs (PS9374_01747, A0A161M9K1)
  D-glyceraldehyde 3-phosphate + pyruvate + H(+) = 1-deoxy-D-xylulose 5-phosphate + CO2 [RHEA:12605]
